Organism: Daucus carota
Source: MapMan bin assignment (PLAZA 5.0)

Genes assigned to this bin (5):
DCAR_004254, DCAR_009319, DCAR_021347, DCAR_021358, DCAR_025528

MapMan bin: RNA biosynthesis > transcriptional regulation > transcriptional repression > transcriptional co-repressor (TPL/TPR)
Identifier: 15.5.51.1
Parent bin: RNA biosynthesis > transcriptional regulation > transcriptional repression
